Organism: Streptomyces xanthii. Proteins placed by automatic annotation (unreviewed entries).

Member: phenylacetate--CoA ligase (EC 6.2.1.30). Genes: paaF (IAG42_32520, A0A7H1BGL4)
  2-phenylacetate + ATP + CoA = phenylacetyl-CoA + AMP + diphosphate [RHEA:20956]

Pathway: phenylacetate degradation (aromatic compound metabolism) in Streptomyces xanthii.
